Organism: Dactylococcopsis salina PCC 8305, genome GCF_000317615.1 (Cyanobacteriota); 1 of 7 orthologous groups of one pathway present.

- NqrB, Na+-transporting NADH:ubiquinone oxidoreductase, subunit NqrB (COG1805; EC 7.2.1.1): DACSA_RS13760 (WP_015230341.1, 286 aa)
Not found in this genome: NqrA (COG1726), NqrC (COG2869), NqrD (COG1347), NqrE (COG2209), NqrF (COG2871), NqrM (COG2991)

Pathway or system: Na+-translocating NADH dehydrogenase.
